Pantothenate and CoA biosynthesis in Nasonia vitripennis
Subsystem of Path2Models BMID000000141011, a genome-scale metabolic model of Nasonia vitripennis. It holds 15 reactions and 11 genes.
The model assigns no subsystems; reactions are grouped by the KEGG pathway of their KEGG reaction, so a group may be only a fragment of its pathway. Arrows are two-way because the pipeline did not curate directions.

1. 5,6-Dihydrouracil:NADP+ oxidoreductase (MNXR1810_i), EC 1.3.1.1, 1.3.1.2
   H(+) + uracil + NADPH <-> NADP(+) + 5,6-dihydrouracil  (intracellular)
   Genes: su(r)
   KEGG R00978

2. 5,6-Dihydrouracil amidohydrolase (MNXR1580_i), EC 3.5.2.2
   H2O + 5,6-dihydrouracil <-> H(+) + N-carbamoyl-beta-alaninate  (intracellular)
   Genes: CRMP
   KEGG R02269

3. N-Carbamoyl-beta-alanine amidohydrolase (MNXR5290_i), EC 3.5.1.6
   2 H(+) + H2O + N-carbamoyl-beta-alaninate <-> CO(2) + beta-alanine zwitterion + NH4(+)  (intracellular)
   Genes: LOC100113520 or LOC100114526
   KEGG R00905

4. L-aspartate 1-carboxy-lyase (beta-alanine-forming) (MNXR855_i), EC 4.1.1.11, 4.1.1.15
   H(+) + L-aspartate(1-) <-> CO(2) + beta-alanine zwitterion  (intracellular)
   Genes: 100117822 or black
   KEGG R00489

5. N-[(R)-4'-Phosphopantothenoyl]-L-cysteine carboxy-lyase (MNXR4382_i), EC 4.1.1.36
   H(+) + N-[(R)-4-phosphonatopantothenoyl]-L-cysteinate <-> CO(2) + D-pantetheine 4'-phosphate  (intracellular)
   Genes: LOC100123877
   KEGG R03269

6. ATP:pantothenate 4'-phosphotransferase (MNXR5843_i), EC 2.7.1.33, 2.7.1.34
   H(+) + D-pantetheine 4'-phosphate + ADP <-> pantetheine + ATP  (intracellular)
   Genes: fbl
   KEGG R02971

7. ATP:pantetheine-4'-phosphate adenylyltransferase (MNXR4514_i), EC 2.7.7.3
   H(+) + ATP + D-pantetheine 4'-phosphate <-> diphosphate(3-) + 3'-dephospho-CoA(2-)  (intracellular)
   Genes: Ppat-Dpck
   KEGG R03035

8. ATP:dephospho-CoA 3'-phosphotransferase (MNXR1772_i), EC 2.7.1.24
   H(+) + CoA + ADP <-> ATP + 3'-dephospho-CoA(2-)  (intracellular)
   Genes: Ppat-Dpck
   KEGG R00130

9. Dephospho-CoA nucleotidohydrolase (MNXR1773_i), EC 3.6.1.9
   H2O + 3'-dephospho-CoA(2-) <-> 2 H(+) + AMP + D-pantetheine 4'-phosphate  (intracellular)
   Genes: Ppat-Dpck
   KEGG R03036

10. (R)-4'-Phosphopantothenate:L-cysteine ligase (MNXR4401_i), EC 6.3.2.5
   H(+) + diphosphate(3-) + AMP + N-[(R)-4-phosphonatopantothenoyl]-L-cysteinate <-> ATP + (R)-4'-phosphopantothenate + L-cysteine zwitterion  (intracellular)
   Genes: Ppcs
   KEGG R04230

11. (R)-4'-Phosphopantothenate:L-cysteine ligase (MNXR4400_i), EC 6.3.2.5
   (R)-4'-phosphopantothenate + L-cysteine zwitterion + CTP(3-) <-> H(+) + diphosphate(3-) + CMP + N-[(R)-4-phosphonatopantothenoyl]-L-cysteinate  (intracellular)
   Genes: Ppcs
   KEGG R04231

12. ATP:pantothenate 4'-phosphotransferase (MNXR15661_i), EC 2.7.1.33
   H(+) + N-[(R)-4-phosphonatopantothenoyl]-L-cysteinate + ADP <-> ATP + N-[(R)-pantothenoyl]-L-cysteinate  (intracellular)
   Genes: fbl
   KEGG R04391

13. ATP:pantothenate 4'-phosphotransferase (MNXR4362_i), EC 2.7.1.33
   H(+) + (R)-4'-phosphopantothenate + ADP <-> ATP + (R)-pantothenate  (intracellular)
   Genes: fbl
   KEGG R03018

14. 5,6-Dihydrouracil:NAD+ oxidoreductase (MNXR5810_i), EC 1.3.1.1
   H(+) + NADH(2-) + uracil <-> 5,6-dihydrouracil + NAD(+)  (intracellular)
   Genes: su(r)
   KEGG R00977

15. CoA:apo-[acyl-carrier-protein] pantetheinephosphotransferase (MNXR35618_i), EC 2.7.8.-, 2.7.8.7
   CoA + apo-[acyl-carrier protein] <-> adenosine 3',5'-bisphosphate + holo-[acyl-carrier protein]  (intracellular)
   Genes: LOC100124004
   KEGG R01625

Genes: su(r), CRMP, LOC100113520, LOC100114526, 100117822, black, Ppat-Dpck, fbl, LOC100123877, Ppcs, LOC100124004